# Fructose and mannose metabolism - Pseudodesulfovibrio indicus
KEGG pathway dej00051
Organism: Pseudodesulfovibrio indicus (Prokaryotes > Bacteria > Thermodesulfobacteriota > Pseudodesulfovibrio)
Derived from the reference map by orthology, which does not show that the pathway is active here.
Only part of this genome's gene assignments is listed here.
Class: Metabolism > Carbohydrate metabolism

GDP-Man biosynthesis, Fru-6P => GDP-Man (module M01000, complete in this genome)
1) D-Fructose 6-phosphate <=> D-Mannose 6-phosphate. D-Mannose 6-phosphate <=> D-Fructose 6-phosphate (R00772, EC 5.3.1.8). Catalysed by mannose-1-phosphate guanylyltransferase / mannose-6-phosphate isomerase: cpsB (AWY79_07850), AWY79_13840.
2) D-Mannose 6-phosphate <=> D-Mannose 1-phosphate (R01818, EC 5.4.2.8). Catalysed by phosphomannomutase / phosphoglucomutase: AWY79_07460.
3) D-Mannose 1-phosphate => GDP-mannose. GTP + D-Mannose 1-phosphate <=> Diphosphate + GDP-mannose (R00885, EC 2.7.7.13). Catalysed by mannose-1-phosphate guanylyltransferase / mannose-6-phosphate isomerase: cpsB, AWY79_13840.

Further reactions
D-Fructose 6-phosphate => D-Fructose 1,6-bisphosphate. ATP + D-Fructose 6-phosphate <=> ADP + D-Fructose 1,6-bisphosphate (R00756, EC 2.7.1.11). Catalysed by 6-phosphofructokinase 1: AWY79_02845, AWY79_04120.
D-Fructose 1,6-bisphosphate => D-Fructose 6-phosphate. D-Fructose 1,6-bisphosphate + H2O <=> D-Fructose 6-phosphate + Orthophosphate (R00762, EC 3.1.3.11). Catalysed by fructose-1,6-bisphosphatase II: AWY79_01710; fructose-1,6-bisphosphatase I: AWY79_13105.
D-Fructose 1,6-bisphosphate <=> D-Glyceraldehyde 3-phosphate. D-Fructose 1,6-bisphosphate <=> Glycerone phosphate + D-Glyceraldehyde 3-phosphate (R01068, EC 4.1.2.13). Catalysed by fructose-bisphosphate aldolase, class II: AWY79_06140; fructose-bisphosphate aldolase, class I: AWY79_03685; fructose-bisphosphate aldolase / 2-amino-3,7-dideoxy-D-threo-hept-6-ulosonate synthase: AWY79_10300, AWY79_15685.
D-Glyceraldehyde 3-phosphate <=> Glycerone phosphate (R01015, EC 5.3.1.1). Catalysed by triosephosphate isomerase (TIM): AWY79_12100.
D-Fructose 1-phosphate <=> Glycerone phosphate + D-Glyceraldehyde (R02568, EC 4.1.2.13). Catalysed by fructose-bisphosphate aldolase, class II: AWY79_06140; fructose-bisphosphate aldolase, class I: AWY79_03685; fructose-bisphosphate aldolase / 2-amino-3,7-dideoxy-D-threo-hept-6-ulosonate synthase: AWY79_10300, AWY79_15685.
alpha-D-Glucose <=> D-Fructose (R00878, EC 5.3.1.5). Catalysed by xylose isomerase: AWY79_16605.
D-Allose 6-phosphate <=> D-Allulose 6-phosphate (R09030, EC 5.3.1.6). Catalysed by ribose 5-phosphate isomerase B: AWY79_01700.

Modules complete in this genome
GDP-Man biosynthesis, Fru-6P => GDP-Man (M01000)
